Ethanolamine degradation in Cloacibacillus porcorum

Class: Amine and polyamine degradation. Proteins placed by automatic annotation (unreviewed entries).

Member: ethanolamine ammonia-lyase (EC 4.3.1.7). Genes: eutB (BED41_04125, A0A1B2I302), eutC (BED41_04130, A0A1B2I328)
  ethanolamine = acetaldehyde + NH4(+) [RHEA:15313]
